# Thiamine metabolism - Hetaerina americana (American ruby spot damselfly)
KEGG pathway hamr00730
Organism: Hetaerina americana (American ruby spot damselfly) (Eukaryotes > Animals > Insects > other Insecta)
Derived from the reference map by orthology, which does not show that the pathway is active here.
Class: Metabolism > Metabolism of cofactors and vitamins

Reactions:
- Thiamin monophosphate => Thiamine. Thiamin monophosphate + H2O <=> Thiamine + Orthophosphate (R02135, EC 3.1.3.1, 3.1.3.2). Catalysed by alkaline phosphatase: 139686110, 139689945, 139691367, 139691825, 139692065, 139692332, 139692459, 139692462, 139692505, 139698339; low molecular weight phosphotyrosine protein phosphatase: 139691266.
- Thiamine => Thiamin diphosphate. ATP + Thiamine <=> AMP + Thiamin diphosphate (R00619, EC 2.7.6.2). Catalysed by thiamine pyrophosphokinase: 139690517.
- Thiamin diphosphate => Thiamin monophosphate. Thiamin diphosphate + H2O <=> Thiamin monophosphate + Orthophosphate (R00615, EC 3.6.1.15). Catalysed by nucleoside-triphosphatase: 139698775.
- Thiamin diphosphate => Thiamin triphosphate. Thiamin diphosphate + ADP <=> Thiamin triphosphate + AMP (R11319, EC 2.7.4.3). Catalysed by adenylate kinase: Ak2 (139688060), Ak1 (139696000).
- [Enzyme]-cysteine + L-Cysteine => [Enzyme]-S-sulfanylcysteine. [Enzyme]-cysteine + L-Cysteine <=> [Enzyme]-S-sulfanylcysteine + L-Alanine (R07460, EC 2.8.1.7). Catalysed by cysteine desulfurase: Nfs1 (139700509).
